One subsystem of 16bestgem Ascophyllum nodosum MALE, a genome-scale metabolic model of Ascophyllum nodosum: 3 reactions and 19 genes.

1. RXN0-5055
   acetyl-CoA + a [carboxyl-carrier protein dimer]-N6-carboxybiotinyl-L-lysine → malonyl-CoA + a [biotin carboxyl-carrier-protein dimer]-N6-biotinyl-L-lysine  (cytosol)
   Genes: (A_nodosum_M_contig1249_1_1 and A_nodosum_M_contig1385_7_1 and A_nodosum_M_contig111_24_2 and A_nodosum_M_contig78_26_1) or (A_nodosum_M_contig244_4_1) or (A_nodosum_M_contig6781_1_1 and A_nodosum_M_contig642_31_1) or (A_nodosum_M_contig165_22_23 and A_nodosum_M_contig22_33_26) or (A_nodosum_M_contig1317_2_1) or (A_nodosum_M_contig13_45_1 and A_nodosum_M_contig13_38_1) or (A_nodosum_M_contig165_22_23) or (A_nodosum_M_contig6781_1_1) or (A_nodosum_M_contig54_4_5) or (A_nodosum_M_contig2489_28_1) or (A_nodosum_M_contig22_33_26) or (A_nodosum_M_contig6766_1_1) or (A_nodosum_M_contig6766_1_1 and A_nodosum_M_contig2489_28_1) or (A_nodosum_M_contig1377_3_3) or (A_nodosum_M_contig642_31_1) or (A_nodosum_M_contig93_43_1)

2. malonyl-ACP:[acyl-carrier-protein] transferase
   malonyl-CoA + a soluble [acyl-carrier protein] → CoA + a malonyl-[acp]  (cytosol)
   Genes: A_nodosum_M_contig425_26_2

3. beta-ketoacyl-ACP synthase (2)
   acetyl-CoA + a malonyl-[acp] + H+ → an acetoacetyl-[acp] + CoA + CO2  (cytosol)
   Genes: A_nodosum_M_contig1448_7_1

Genes: A_nodosum_M_contig1448_7_1, A_nodosum_M_contig425_26_2, A_nodosum_M_contig1249_1_1, A_nodosum_M_contig1385_7_1, A_nodosum_M_contig111_24_2, A_nodosum_M_contig78_26_1, A_nodosum_M_contig244_4_1, A_nodosum_M_contig6781_1_1, A_nodosum_M_contig642_31_1, A_nodosum_M_contig165_22_23, A_nodosum_M_contig22_33_26, A_nodosum_M_contig1317_2_1, A_nodosum_M_contig13_45_1, A_nodosum_M_contig13_38_1, A_nodosum_M_contig54_4_5, A_nodosum_M_contig2489_28_1, A_nodosum_M_contig6766_1_1, A_nodosum_M_contig1377_3_3, A_nodosum_M_contig93_43_1

Subsystem: fatty acid biosynthesis initiation I